ZFYVE26: predicted functional interactions
Reactome functional interaction network. Organism: Homo sapiens.

- ZFYVE26 has a predicted functional interaction (classifier score) with AP5S1 (0.91).